Fatty acid beta-oxidation in Dictyobacter alpinus

Class: Lipid metabolism. Proteins placed by automatic annotation (unreviewed entries).

Member: 3-hydroxyacyl-CoA dehydrogenase (EC 1.1.1.35). Genes: fadB (KDA_24280, A0A402B6H0)
  a (3S)-3-hydroxyacyl-CoA + NAD(+) = a 3-oxoacyl-CoA + NADH + H(+) [RHEA:22432]
